# Cytoskeleton organisation > actin and tubulin folding > Prefoldin co-chaperone complex > component PFD3

Organism: Gossypium hirsutum
Source: MapMan bin assignment (PLAZA 5.0)

Genes assigned to this bin (2):
- Gohir.D01G023556
- Gohir.A01G034900

Identifier: 20.3.2.3
Parent bin: Cytoskeleton organisation > actin and tubulin folding > Prefoldin co-chaperone complex
